D-alanine biosynthesis in Rhizocola hellebori

Class: Amino-acid biosynthesis. Proteins placed by automatic annotation (unreviewed entries).

Sub-pathway: D-alanine from L-alanine
Step 1 of 1: alanine racemase (EC 5.1.1.1). Genes: alr_1 (Rhe02_24230, A0A8J3Q6T2), alr_2 (Rhe02_58220, A0A8J3QBV0)
  L-alanine = D-alanine [RHEA:20249]
